L-serine biosynthesis in Mangrovibacterium marinum

Class: Amino-acid biosynthesis. Proteins placed by automatic annotation (unreviewed entries).

Sub-pathway: L-serine from 3-phospho-D-glycerate
Step 1 of 3: phosphoglycerate dehydrogenase (EC 1.1.1.95); 2-oxoglutarate reductase (EC 1.1.1.399). Genes: C8N47_11025 (A0A2T5C0P8)
  (2R)-3-phosphoglycerate + NAD(+) = 3-phosphooxypyruvate + NADH + H(+) [RHEA:12641]
  (R)-2-hydroxyglutarate + NAD(+) = 2-oxoglutarate + NADH + H(+) [RHEA:49612]
Step 2 of 3: phosphoserine transaminase (EC 2.6.1.52). Genes: serC (C8N47_104107, A0A2T5C450)
  O-phospho-L-serine + 2-oxoglutarate = 3-phosphooxypyruvate + L-glutamate [RHEA:14329]
  4-(phosphooxy)-L-threonine + 2-oxoglutarate = (R)-3-hydroxy-2-oxo-4-phosphooxybutanoate + L-glutamate [RHEA:16573]
Step 3 of 3: phosphoserine phosphatase (EC 3.1.3.3). Genes: C8N47_10334 (A0A2T5C4F0)
  O-phospho-D-serine + H2O = D-serine + phosphate [RHEA:24873]
  O-phospho-L-serine + H2O = L-serine + phosphate [RHEA:21208]
